Cationic antimicrobial peptide (CAMP) resistance - Kaistella flava (ex Peng et al. 2021)
KEGG pathway kfa01503
Organism: Kaistella flava (ex Peng et al. 2021) (Prokaryotes > Bacteria > Bacteroidota > Kaistella)
The steps and any description are KEGG's general ones. This genome's genes are matched to them by orthology.
Only part of this genome's gene assignments is listed here.
Class: Human Diseases > Drug resistance: antimicrobial

Interactions and regulation (reference wiring, genes placed by orthology)
- Key: -> activation, -| inhibition, => induced expression, =| repressed expression, --- binding, -+- dissociation, ..> indirect effect, -/- lost interaction, ... state change.
- Q73A0000_11550 [acrA]/Q73A0000_16525 [acrA] --- Q73A0000_11075 [tolC]
- lpxA -> KDO2-lipid A

Genes
- lpxA (Q73A0000_09270): acyl-ACP--UDP-N-acetylglucosamine O-acyltransferase [K00677; EC 2.3.1.129]
- Q73A0000_10690: N-acetylmuramoyl-L-alanine amidase [K01448; EC 3.5.1.28]
- Q73A0000_11550: efflux RND transporter periplasmic adaptor subunit [K03585]
- Q73A0000_16525: efflux RND transporter periplasmic adaptor subunit [K03585]
- Q73A0000_03065: peptidylprolyl isomerase [K03767; EC 5.2.1.8]
- Q73A0000_10710: PDZ domain-containing protein [K04771; EC 3.4.21.107]
- Q73A0000_11075: TolC family protein [K12340]
- Q73A0000_04720: lysylphosphatidylglycerol synthetase family protein [K14205; EC 2.3.2.3]
